Organism: Bernardetia litoralis DSM 6794. Proteins placed by automatic annotation (unreviewed entries).

Other members. Genes: Fleli_3851 (I4AQC1)

Pathway: UMP biosynthesis via salvage pathway (pyrimidine metabolism) in Bernardetia litoralis DSM 6794.
